# beta-Alanine metabolism - Chryseobacterium nepalense
KEGG pathway cnp00410
Organism: Chryseobacterium nepalense (Prokaryotes > Bacteria > Bacteroidota > Chryseobacterium)
Derived from the reference map by orthology, which does not show that the pathway is active here.
Class: Metabolism > Metabolism of other amino acids

Reactions
beta-Alanine => Pantothenate. ATP + (R)-Pantoate + beta-Alanine <=> AMP + Diphosphate + Pantothenate (R02473, EC 6.3.2.1). Catalysed by pantoate--beta-alanine ligase: panC (M0D58_07370).
L-Aspartate => beta-Alanine. L-Aspartate <=> beta-Alanine + CO2 (R00489, EC 4.1.1.11). Catalysed by aspartate 1-decarboxylase: M0D58_15200.
